A KEGG organism pathway
Organism: Pampinifervens diazotrophicum (Prokaryotes > Bacteria > Aquificota > Pampinifervens)
Genes are placed on KEGG's reference pathway by orthology. The organism may not use every step.
Only part of this genome's gene assignments is listed here.

## Reactions
Succinyl-CoA <=> Succinate. ATP + Succinate + CoA <=> ADP + Orthophosphate + Succinyl-CoA (R00405, EC 6.2.1.5). Catalysed by succinyl-CoA synthetase alpha subunit: sucD (IAE16_08640); succinyl-CoA synthetase beta subunit: sucC (IAE16_08645).
Pyruvate + Thiamin diphosphate => 2-(alpha-Hydroxyethyl)thiamine diphosphate. Pyruvate + Thiamin diphosphate <=> 2-(alpha-Hydroxyethyl)thiamine diphosphate + CO2 (R00014, EC 1.2.4.1). Catalysed by pyruvate dehydrogenase E1 component subunit alpha: IAE16_02155.
2-(alpha-Hydroxyethyl)thiamine diphosphate + Enzyme N6-(lipoyl)lysine <=> [Dihydrolipoyllysine-residue acetyltransferase] S-acetyldihydrolipoyllysine + Thiamin diphosphate (R03270, EC 1.2.4.1). Catalysed by pyruvate dehydrogenase E1 component subunit alpha: IAE16_02155.
Pyruvate => Oxaloacetate. ATP + Pyruvate + HCO3- <=> ADP + Orthophosphate + Oxaloacetate (R00344, EC 6.4.1.1). Catalysed by pyruvate carboxylase subunit B: oadA (IAE16_04490).

The pathway described above: Citrate cycle (TCA cycle) - Pampinifervens diazotrophicum
KEGG pathway pdiz00020
Class: Metabolism > Carbohydrate metabolism
